Organism: Oryza sativa ssp. japonica
Source: MapMan bin assignment (PLAZA 5.0)

Genes assigned to this bin (2):
- LOC4325282 (60S ribosomal protein L37a-1-like)
- LOC4339573 (60S ribosomal protein L37a-1-like)

MapMan bin: Protein biosynthesis > ribosome biogenesis > large ribosomal subunit (LSU) > LSU proteome > component RPL37a
Identifier: 17.1.2.1.40
Parent bin: Protein biosynthesis > ribosome biogenesis > large ribosomal subunit (LSU) > LSU proteome
